FAD biosynthesis in Veillonella rodentium

Class: Cofactor biosynthesis. Proteins placed by automatic annotation (unreviewed entries).

Sub-pathway: FAD from FMN
Step 1 of 1: FAD synthase (EC 2.7.7.2); riboflavin kinase (EC 2.7.1.26). Genes: ribF (SAMEA44547418_00800, A0A239YXN6)
  FMN + ATP + H(+) = FAD + diphosphate [RHEA:17237]
  riboflavin + ATP = FMN + ADP + H(+) [RHEA:14357]
